Nucleotide-sugar metabolism in Weissella muntiaci

Class: Carbohydrate metabolism. Proteins placed by automatic annotation (unreviewed entries).

Member: UTP--glucose-1-phosphate uridylyltransferase (EC 2.7.7.9). Genes: galU (ESZ50_10570, A0A6C2C1X2)
  alpha-D-glucose 1-phosphate + UTP + H(+) = UDP-alpha-D-glucose + diphosphate [RHEA:19889]
